# Protein biosynthesis > translation initiation > Pre-Initiation Complex (PIC) module > eIF3 mRNA-to-PIC binding complex > component eIF3d

Organism: Erigeron canadensis
Source: MapMan bin assignment (PLAZA 5.0)

Genes assigned to this bin (1):
- ECA248G3601

Identifier: 17.4.1.3.4
Parent bin: Protein biosynthesis > translation initiation > Pre-Initiation Complex (PIC) module > eIF3 mRNA-to-PIC binding complex
